Glyoxylate and dicarboxylate metabolism in Acaryochloris marina MBIC11017
Subsystem of AGORA2 Acaryochloris marina MBIC11017, a genome-scale metabolic model of Acaryochloris marina MBIC11017, version 2.01. It holds 10 reactions and 10 genes.

reaction | equation | compartment | EC | gene rule | PMID
FDH: Formate Dehydrogenase | Formate + NAD+ -> CO2 + NADH | cytosol | 1.2.1.2 | Acaryochloris_marina_MBIC11017__.RAST.CDS.7681 | -
GLFRDO: glu-L[c]:ferredoxin oxidoreductase (transaminating) | Oxidized ferredoxin + 2 L-glutamate <-> 2-Oxoglutarate + Reduced ferredoxin + L-glutamine | cytosol | 1.4.7.1 | Acaryochloris_marina_MBIC11017__.RAST.CDS.1643 | -
PGLYCP: Phosphoglycolate Phosphatase | 2-phosphonatoglycolate(3-) + H2O -> glycolate + phosphate | cytosol | 3.1.3.18 | Acaryochloris_marina_MBIC11017__.RAST.CDS.1404 | -
GLYCTO1: Glycolate oxidase | glycolate + O2 -> glyoxylate + Hydrogen peroxide | cytosol | 1.1.3.15 | Acaryochloris_marina_MBIC11017__.RAST.CDS.1048 and unknown gene | -
GLXO1: Glyoxylate Oxidase | glyoxylate + H2O + NAD+ -> 2 H+ + NADH + oxalate(2-) | cytosol | - | Acaryochloris_marina_MBIC11017__.RAST.CDS.1316 or Acaryochloris_marina_MBIC11017__.RAST.CDS.3108 | -
GLYCTO2: Glycolate oxidase | glycolate + Ubiquinone-8 -> glyoxylate + Ubiquinol-8 | cytosol | 1.1.3.15 | Acaryochloris_marina_MBIC11017__.RAST.CDS.2741 and Acaryochloris_marina_MBIC11017__.RAST.CDS.2740 and Acaryochloris_marina_MBIC11017__.RAST.CDS.1048 | -
GLYCTO3: Glycolate oxidase | glycolate + Menaquinone 8 -> glyoxylate + Menaquinol 8 | cytosol | 1.1.3.15 | Acaryochloris_marina_MBIC11017__.RAST.CDS.1048 and Acaryochloris_marina_MBIC11017__.RAST.CDS.2740 and Acaryochloris_marina_MBIC11017__.RAST.CDS.2741 | -
GLYCTO4: Glycolate oxidase | 2-Demethylmenaquinone 8 + glycolate -> 2-Demethylmenaquinol 8 + glyoxylate | cytosol | 1.1.3.15 | Acaryochloris_marina_MBIC11017__.RAST.CDS.2741 and Acaryochloris_marina_MBIC11017__.RAST.CDS.2740 and Acaryochloris_marina_MBIC11017__.RAST.CDS.1048 | -
TRSAR: tartronate semialdehyde reductase irreversible | 2-Hydroxy-3-oxopropanoate + H+ + NADH -> D-glycerate + NAD+ | cytosol | - | Acaryochloris_marina_MBIC11017__.RAST.CDS.4951 or Acaryochloris_marina_MBIC11017__.RAST.CDS.4171 | -
TRSARry: tartronate semialdehyde reductase, NADP | 2-Hydroxy-3-oxopropanoate + H+ + NADPH <-> D-glycerate + NADP+ | cytosol | 1.1.1.60 | Acaryochloris_marina_MBIC11017__.RAST.CDS.4171 or Acaryochloris_marina_MBIC11017__.RAST.CDS.4951 | -

Genes: Acaryochloris_marina_MBIC11017__.RAST.CDS.7681, Acaryochloris_marina_MBIC11017__.RAST.CDS.1643, Acaryochloris_marina_MBIC11017__.RAST.CDS.1316, Acaryochloris_marina_MBIC11017__.RAST.CDS.3108, Acaryochloris_marina_MBIC11017__.RAST.CDS.1048, Acaryochloris_marina_MBIC11017__.RAST.CDS.2741, Acaryochloris_marina_MBIC11017__.RAST.CDS.2740, Acaryochloris_marina_MBIC11017__.RAST.CDS.1404, Acaryochloris_marina_MBIC11017__.RAST.CDS.4951, Acaryochloris_marina_MBIC11017__.RAST.CDS.4171